3-deoxy-D-manno-octulosonate biosynthesis in Ochrobactrum soli

Class: Carbohydrate biosynthesis. Proteins placed by automatic annotation (unreviewed entries).

Sub-pathway: 3-deoxy-D-manno-octulosonate from D-ribulose 5-phosphate
Step 2 of 3: 3-deoxy-8-phosphooctulonate synthase (EC 2.5.1.55). Genes: kdsA (HKX02_14895, A0A849KII4)
  D-arabinose 5-phosphate + phosphoenolpyruvate + H2O = 3-deoxy-alpha-D-manno-2-octulosonate-8-phosphate + phosphate [RHEA:14053]
